Thiamine metabolism in Eggerthella lenta 1356FAA
Subsystem of AGORA2 Eggerthella lenta 1356FAA, a genome-scale metabolic model of Eggerthella lenta 1356FAA, version 2.01. It holds 9 reactions and 24 genes.

reaction | equation | compartment | EC | gene rule | PMID
AHMMPS: 4-amino-5-hydroxymethyl-2-methylpyrimidine synthetase | 5-amino-1-(5-phospho-D-ribosyl)imidazole + H2O -> 4-Amino-5-hydroxymethyl-2-methylpyrimidine + glycolaldehyde + 0.5 O2 + phosphate | cytosol | - | Eggerthella_lenta_1356FAA.CDS.2238 or Eggerthella_lenta_1356FAA.CDS.2238_CDS | -
HMPK1: hydroxymethylpyrimidine kinase (ATP) | 4-Amino-5-hydroxymethyl-2-methylpyrimidine + ATP -> 4-Amino-2-methyl-5-phosphomethylpyrimidine + ADP + H+ | cytosol | 2.7.1.49 | Eggerthella_lenta_1356FAA.CDS.2235_CDS or Eggerthella_lenta_1356FAA.CDS.2235 | -
PMPK: phosphomethylpyrimidine kinase | 4-Amino-2-methyl-5-phosphomethylpyrimidine + ATP -> 2-Methyl-4-amino-5-hydroxymethylpyrimidine diphosphate + ADP | cytosol | 2.7.4.7 | Eggerthella_lenta_1356FAA.CDS.2235_CDS or Eggerthella_lenta_1356FAA.CDS.2235 | -
TMPPP: thiamine-phosphate diphosphorylase | 2-Methyl-4-amino-5-hydroxymethylpyrimidine diphosphate + 4-Methyl-5-(2-phosphoethyl)-thiazole + H+ -> Diphosphate + Thiamin monophosphate | cytosol | 2.5.1.3 | Eggerthella_lenta_1356FAA.CDS.2236 or Eggerthella_lenta_1356FAA.CDS.2236_CDS | -
AMPMS2: 4-amino-2-methyl-5-phosphomethylpyrimidine synthetase | 5-amino-1-(5-phospho-D-ribosyl)imidazole + H2O + NAD+ -> 4-Amino-2-methyl-5-phosphomethylpyrimidine + 2 Formate + 3 H+ + NADH | cytosol | - | - | -
THZPSN: thiazole phosphate synthesis | ATP + L-cysteine + 1-deoxy-D-xylulose 5-phosphate + L-tyrosine -> 4-Hydroxy-benzyl alcohol + 4-Methyl-5-(2-phosphoethyl)-thiazole + L-alanine + AMP + CO2 + H2O + H+ + Diphosphate | cytosol | - | (Eggerthella_lenta_1356FAA.CDS.3129 or Eggerthella_lenta_1356FAA.CDS.3129_CDS) and (Eggerthella_lenta_1356FAA.CDS.3127 or Eggerthella_lenta_1356FAA.CDS.3127_CDS) and unknown genes and (Eggerthella_lenta_1356FAA.CDS.3128 or Eggerthella_lenta_1356FAA.CDS.3128_CDS) and (Eggerthella_lenta_1356FAA.CDS.489_CDS or Eggerthella_lenta_1356FAA.CDS.3056_CDS or Eggerthella_lenta_1356FAA.CDS.1149_CDS or Eggerthella_lenta_1356FAA.CDS.3056 or Eggerthella_lenta_1356FAA.CDS.489 or Eggerthella_lenta_1356FAA.CDS.1149) | -
TMDPK: Thiamin Pyrophosphokinase (Ec 2.7.6.2) | ATP + Thiamin -> AMP + H+ + Thiamine diphosphate | cytosol | 2.7.6.2 | Eggerthella_lenta_1356FAA.CDS.2239_CDS or Eggerthella_lenta_1356FAA.CDS.2239 | -
TMN: thiaminase | H2O + Thiamin -> 4-Amino-5-hydroxymethyl-2-methylpyrimidine + 4-Methyl-5-(2-hydroxyethyl)-thiazole + H+ | cytosol | 3.5.99.2 | Eggerthella_lenta_1356FAA.CDS.2333_CDS or Eggerthella_lenta_1356FAA.CDS.2333 | -
HETZK: hydroxyethylthiazole kinase | 4-Methyl-5-(2-hydroxyethyl)-thiazole + ATP -> 4-Methyl-5-(2-phosphoethyl)-thiazole + ADP + H+ | cytosol | 2.7.1.50 | Eggerthella_lenta_1356FAA.CDS.2237 or Eggerthella_lenta_1356FAA.CDS.2237_CDS | -